Organism: Eucalyptus grandis
Source: MapMan bin assignment (PLAZA 5.0)

Genes assigned to this bin (1):
- LOC104453711 (SEC12-like protein 2)

MapMan bin: Vesicle trafficking > ER export trafficking > Coat protein II (COPII) coatomer machinery > coat protein recruiting > guanyl-nucleotide exchange factor (Sec12)
Identifier: 22.1.1.2.2
Parent bin: Vesicle trafficking > ER export trafficking > Coat protein II (COPII) coatomer machinery > coat protein recruiting
